A KEGG organism pathway
Organism: Nomascus leucogenys (northern white-cheeked gibbon) (Eukaryotes > Animals > Mammals > Primates)
Genes are placed on KEGG's reference pathway by orthology. The organism may not use every step.

## Interactions and regulation (reference wiring, genes placed by orthology)
100592223 [IGH] activates the complex of MS4A2 + FCER1A + FCER1G.
INPP5D inhibits Phosphatidylinositol-3,4,5-trisphosphate.
Phosphatidylinositol-3,4,5-trisphosphate binds PLCG1/PLCG2.
PLCG1/PLCG2 activates D-myo-Inositol 1,4,5-trisphosphate.
LYN activates MS4A2, FCER1G, BTK and SYK by phosphorylation.
LYN inhibits FYN.
BTK activates PLCG1/PLCG2 by phosphorylation.
FYN activates GAB2 by phosphorylation.
GAB2 activates PIK3CD group (PIK3CD, PIK3CB, PIK3CA, PIK3R3, PIK3R2, PIK3R1).
PIK3CD group activates 100593010 [PDPK1]/115831277 [PDPK1] and RAC1/RAC2/RAC3.
100593010 [PDPK1]/115831277 [PDPK1] activates AKT1/AKT2/AKT3.
RAC1/RAC2/RAC3 activates MAP2K4/MAP2K7 and MAP2K3/MAP2K6.
MAP2K3/MAP2K6 activates MAPK11/MAPK13/MAPK14.
MAP2K4/MAP2K7 activates MAPK9/MAPK10/MAPK8.
SYK activates PLCG1/PLCG2, PIK3CD group, LCP2, VAV2/VAV3/VAV1 and LAT by phosphorylation.
SYK activates GAB2.
SYK binds FCER1G.
LCP2 activates PLCG1/PLCG2 and VAV2/VAV3/VAV1.
VAV2/VAV3/VAV1 activates RAC1/RAC2/RAC3.
LAT activates GRB2.
GRB2 activates SOS1/SOS2.
SOS1/SOS2 activates HRAS/KRAS/NRAS.
HRAS/KRAS/NRAS activates RAF1.
RAF1 activates MAP2K1/MAP2K2.
MAP2K1/MAP2K2 activates MAPK3/MAPK1 by phosphorylation.
MAPK3/MAPK1 activates PLA2G4C group (PLA2G4C, PLA2G4A, PLA2G4E, PLA2G4D, PLA2G4F, 100591987 [PLA2G4]).
PLA2G4C group activates Arachidonate.
100592223 [IGH] activates the complex of FCER1G + MS4A2 + FCER1A.

## Genes
ALOX5 (100584513): arachidonate 5-lipoxygenase [K00461; EC 1.13.11.34]
PIK3CD (100580872): phosphatidylinositol 4,5-bisphosphate 3-kinase catalytic subunit delta isoform isoform X1 [K00922; EC 2.7.1.153]
PIK3CB (100584384): phosphatidylinositol 4,5-bisphosphate 3-kinase catalytic subunit beta isoform isoform X1 [K00922; EC 2.7.1.153]
PIK3CA (100588218): phosphatidylinositol 4,5-bisphosphate 3-kinase catalytic subunit alpha isoform [K00922; EC 2.7.1.153]
PLCG1 (100591458): 1-phosphatidylinositol 4,5-bisphosphate phosphodiesterase gamma-1 isoform X1 [K01116; EC 3.1.4.11]
PIK3R3 (100591270): phosphatidylinositol 3-kinase regulatory subunit gamma isoform X1 [K02649]
PIK3R2 (100599301): phosphatidylinositol 3-kinase regulatory subunit beta [K02649]
PIK3R1 (100605788): phosphatidylinositol 3-kinase regulatory subunit alpha isoform X1 [K02649]
PRKCA (100591651): protein kinase C alpha type isoform X1 [K02677; EC 2.7.11.13]
HRAS (100595274): GTPase HRas isoform X1 [K02833]
INPP5D (100598985): phosphatidylinositol 3,4,5-trisphosphate 5-phosphatase 1 isoform X1 [K03084; EC 3.1.3.86]
SOS1 (100590165): son of sevenless homolog 1 isoform X1 [K03099]
SOS2 (100600495): LOW QUALITY PROTEIN: son of sevenless homolog 2 [K03099]
TNF (100583968): tumor necrosis factor [K03156]
GRB2 (100588468): growth factor receptor-bound protein 2 [K04364]
RAF1 (100582599): RAF proto-oncogene serine/threonine-protein kinase isoform X1 [K04366; EC 2.7.11.1]
MAP2K1 (100579506): dual specificity mitogen-activated protein kinase kinase 1 [K04368; EC 2.7.12.2]
MAP2K2 (100591827): dual specificity mitogen-activated protein kinase kinase 2 [K04369; EC 2.7.12.2]
MAPK3 (100584480): mitogen-activated protein kinase 3 [K04371; EC 2.7.11.24]
MAPK1 (100600574): mitogen-activated protein kinase 1 [K04371; EC 2.7.11.24]
RAC1 (100604516): ras-related C3 botulinum toxin substrate 1 [K04392]
MAP2K4 (100587718): dual specificity mitogen-activated protein kinase kinase 4 isoform X1 [K04430; EC 2.7.12.2]
MAP2K7 (100587140): dual specificity mitogen-activated protein kinase kinase 7 isoform X1 [K04431; EC 2.7.12.2]
MAP2K3 (100588703): dual specificity mitogen-activated protein kinase kinase 3 isoform X1 [K04432; EC 2.7.12.2]
MAP2K6 (100591256): dual specificity mitogen-activated protein kinase kinase 6 isoform X1 [K04433; EC 2.7.12.2]
MAPK9 (100581677): mitogen-activated protein kinase 9 isoform X1 [K04440; EC 2.7.11.24]
MAPK10 (100602081): mitogen-activated protein kinase 10 isoform X2 [K04440; EC 2.7.11.24]
MAPK8 (100605285): mitogen-activated protein kinase 8 isoform X1 [K04440; EC 2.7.11.24]
MAPK11 (100580599): mitogen-activated protein kinase 11 isoform X5 [K04441; EC 2.7.11.24]
MAPK13 (100595369): mitogen-activated protein kinase 13 isoform X2 [K04441; EC 2.7.11.24]
MAPK14 (100600225): mitogen-activated protein kinase 14 isoform X1 [K04441; EC 2.7.11.24]
AKT1 (100587109): RAC-alpha serine/threonine-protein kinase [K04456; EC 2.7.11.1]
AKT2 (100587864): RAC-beta serine/threonine-protein kinase isoform X1 [K04456; EC 2.7.11.1]
AKT3 (100604331): RAC-gamma serine/threonine-protein kinase isoform X1 [K04456; EC 2.7.11.1]
IL3 (100593178): interleukin-3 [K04736]
CSF2 (100593532): granulocyte-macrophage colony-stimulating factor [K05427]
IL5 (100597846): interleukin 5 [K05428]
IL4 (100597165): interleukin 4 [K05430]
IL13 (100598534): interleukin 13 [K05435]
FYN (100585303): tyrosine-protein kinase Fyn isoform X1 [K05703; EC 2.7.10.2]
VAV2 (100582219): guanine nucleotide exchange factor VAV2 isoform X1 [K05730]
VAV3 (100599935): guanine nucleotide exchange factor VAV3 isoform X1 [K05730]
VAV1 (100600253): proto-oncogene vav [K05730]
LYN (100593961): tyrosine-protein kinase Lyn isoform X2 [K05854; EC 2.7.10.2]
SYK (100590261): tyrosine-protein kinase SYK [K05855; EC 2.7.10.2]
PLCG2 (100604145): 1-phosphatidylinositol 4,5-bisphosphate phosphodiesterase gamma-2 [K05859; EC 3.1.4.11]
100593010: 3-phosphoinositide-dependent protein kinase 1 isoform X1 [K06276; EC 2.7.11.1]
115831277: LOW QUALITY PROTEIN: putative 3-phosphoinositide-dependent protein kinase 2 [K06276; EC 2.7.11.1]
100592223: immunoglobulin heavy chain [K06856]
LCP2 (100597449): lymphocyte cytosolic protein 2 [K07361]
LAT (100605633): linker for activation of T cells family member 1 [K07362]
BTK (100594539): tyrosine-protein kinase BTK isoform X1 [K07370; EC 2.7.10.2]
KRAS (100593773): GTPase KRas isoform X1 [K07827]
NRAS (100592103): GTPase NRas [K07828]
RAC2 (100598232): ras-related C3 botulinum toxin substrate 2 [K07860]
RAC3 (100602123): ras-related C3 botulinum toxin substrate 3 isoform X3 [K07861]
FCER1G (100605169): high affinity immunoglobulin epsilon receptor subunit gamma [K07983]
FCER1A (100580467): high affinity immunoglobulin epsilon receptor subunit alpha isoform X1 [K08089]
MS4A2 (100585306): high affinity immunoglobulin epsilon receptor subunit beta isoform X1 [K08090]
GAB2 (100581971): GRB2-associated-binding protein 2 isoform X1 [K08091]
PLA2G4C (100587969): cytosolic phospholipase A2 gamma [K16342; EC 3.1.1.4]
PLA2G4A (100591421): cytosolic phospholipase A2 [K16342; EC 3.1.1.4]
100591987: cytosolic phospholipase A2 beta isoform X1 [K16342; EC 3.1.1.4]
PLA2G4E (100593220): cytosolic phospholipase A2 epsilon [K16342; EC 3.1.1.4]
PLA2G4D (100593575): cytosolic phospholipase A2 delta [K16342; EC 3.1.1.4]
PLA2G4F (100593907): cytosolic phospholipase A2 zeta [K16342; EC 3.1.1.4]
ALOX5AP (100599032): arachidonate 5-lipoxygenase-activating protein [K20735]

The pathway described above: Fc epsilon RI signaling pathway - Nomascus leucogenys (northern white-cheeked gibbon)
KEGG pathway nle04664
Class: Organismal Systems > Immune system

Fc epsilon RI-mediated signaling pathways in mast cells are initiated by the interaction of antigen (Ag) with IgE bound to the extracellular domain of the alpha chain of Fc epsilon RI. The activation pathways are regulated both positively and negatively by the interactions of numerous signaling molecules. Mast cells that are thus activated release preformed granules which contain biogenic amines (especially histamines) and proteoglycans (especially heparin). The activation of phospholipase A2 causes the release of membrane lipids followed by development of lipid mediators such as leukotrienes (LTC4, LTD4 and LTE4) and prostaglandins (especially PDG2). There is also secretion of cytokines, the most important of which are TNF-alpha, IL-4 and IL-5. These mediators and cytokines contribute to inflammatory responses.
